Pathway: Endocrine resistance - Pan paniscus (bonobo)
KEGG pathway pps01522
Organism: Pan paniscus (bonobo) (Eukaryotes > Animals > Mammals > Primates)
Derived from the reference map by orthology, which does not show that the pathway is active here.
Class: Human Diseases > Drug resistance: antineoplastic

Endocrine therapy is a key treatment strategy to control or eradicate hormone-responsive breast cancer. The most commonly used endocrine therapy agents are selective estrogen receptor modulators (SERMs, e.g. tamoxifen), estrogen synthesis inhibitors (e.g. aromatase inhibitors (AIs) such as anastrozole, letrozole, and exemestane), and selective estrogen receptor down-regulators (SERDs, e.g. fulvestrant). However, resistance to these agents has become a major clinical obstacle. Mechanisms of endocrine resistance include loss of ER-alpha expression, altered expression of coactivators or coregulators that play a critical role in ER-mediated gene transcription, ligand-independent growth factor signaling cascades that activate kinases and ER-phosphorylation, altered availability of active tamoxifen metabolites regulated by drug-metabolizing enzymes, such as CYP2D6, and deregulation of the cell cycle and apoptotic machinery.

Interactions and regulation (reference wiring, genes placed by orthology)
- Key: -> activation, -| inhibition, => induced expression, =| repressed expression, --- binding, -+- dissociation, ..> indirect effect, -/- lost interaction, ... state change.
- Endoxifen -| ESR1/ESR2
- Fulvestrant (JAN/USP/INN) -| ESR1/ESR2
- Estradiol-17beta -/- ESR1/ESR2
- ESR1/ESR2 --- NCOA3 group (NCOA3, MED1, CARM1, 100975933 [CARM1])
- Estradiol-17beta -> GPER1/100967334 [GPER1]
- GPER1/100967334 [GPER1] -> GNAS/117974231 [GNAS]
- GNAS/117974231 [GNAS] -> SRC; ADCY1 group (ADCY1, ADCY2, ADCY3, ADCY4, ADCY5, ADCY6, ADCY7, ADCY8, ADCY9)
- SRC -> MMP2/MMP9
- MMP2/MMP9 -> HBEGF
- HBEGF -> HBEGF
- HBEGF -> EGFR
- EGFR -> SHC1 group (SHC1, SHC2, SHC3, SHC4); PIK3CD group (PIK3CD, PIK3CB, PIK3CA, PIK3R2, PIK3R3, PIK3R1)
- SHC1 group -> GRB2
- GRB2 -> SOS1/SOS2
- SOS1/SOS2 -> HRAS/KRAS/NRAS
- HRAS/KRAS/NRAS -> ARAF/BRAF/RAF1
- ARAF/BRAF/RAF1 -> MAP2K1/MAP2K2/100988437 [MAP2K2] (phosphorylation)
- MAP2K1/MAP2K2/100988437 [MAP2K2] -> MAPK3/MAPK1 (phosphorylation)
- MAPK3/MAPK1 -> JUN; FOS (phosphorylation)
- PIK3CD group -> AKT3/AKT1/AKT2 (indirect effect)
- AKT3/AKT1/AKT2 -> MTOR (indirect effect)
- MTOR -> RPS6KB2/RPS6KB1
- RPS6KB2/RPS6KB1 -> NCOA3 group; ESR1/ESR2; FOS/JUN/SP1 (phosphorylation)
- NCOA3 group --- FOS/JUN/SP1
- ADCY1 group -> 3',5'-Cyclic AMP
- 3',5'-Cyclic AMP -> PRKACA/PRKACB/PRKACG
- PRKACA/PRKACB/PRKACG -| ARAF/BRAF/RAF1 (phosphorylation)
- PRKACA/PRKACB/PRKACG -> ESR1/ESR2; NCOA3 group; FOS/JUN/SP1; RPS6KB2/RPS6KB1 (phosphorylation)
- ESR1/ESR2 --- NCOR1
- IGF1 -> IGF1R
- IGF1R -> SHC1 group; PIK3CD group
- GPER1/100967334 [GPER1] --- PTK2; SRC
- PTK2 --- SRC
- PTK2 -> PIK3CD group
- Tamoxifen (INN) -> GPER1/100967334 [GPER1]
- ERBB2 -> SHC1 group; PIK3CD group
- NCOA3 group --- SRC
- SRC -> ESR1/ESR2; NCOA3 group; FOS/JUN/SP1 (phosphorylation)
- MAPK11 group (MAPK11, MAPK12, MAPK13, MAPK14) -> ESR1/ESR2; NCOA3 group; FOS/JUN/SP1 (phosphorylation)
- JAG1/JAG2 -> NOTCH1 group (NOTCH1, NOTCH2, NOTCH3, NOTCH4)
- BCL2 -| BAX; BAD; BIK
- MAPK8/MAPK10/MAPK9 -> ESR1/ESR2; NCOA3 group; FOS/JUN/SP1 (phosphorylation)
- MDM2 -| TP53
- TP53 -> CDKN2A; CDKN2C; CDKN1A; CDKN1B
- CDKN1A -| CDK4
- CDK4 -| RB1
- RB1 -| E2F1/E2F2/E2F3
- CDKN2A -| CDK4
- CDKN1B -| CDK4
- CDKN2C -| CDK4
- CCND1 -> CDK4
- DLL1/DLL4/DLL3 -> NOTCH1 group

Genes
- PIK3CD (100989732): phosphatidylinositol 4,5-bisphosphate 3-kinase catalytic subunit delta isoform isoform X1 [K00922; EC 2.7.1.153]
- PIK3CB (100990108): phosphatidylinositol 4,5-bisphosphate 3-kinase catalytic subunit beta isoform isoform X1 [K00922; EC 2.7.1.153]
- PIK3CA (100990828): phosphatidylinositol 4,5-bisphosphate 3-kinase catalytic subunit alpha isoform [K00922; EC 2.7.1.153]
- MMP2 (100970966): 72 kDa type IV collagenase isoform X1 [K01398; EC 3.4.24.24]
- MMP9 (100974722): matrix metalloproteinase-9 [K01403; EC 3.4.24.35]
- CDK4 (100976294): cyclin-dependent kinase 4 isoform X2 [K02089; EC 2.7.11.22]
- BAD (100988665): bcl2-associated agonist of cell death [K02158]
- BAX (100991820): apoptosis regulator BAX isoform X3 [K02159]
- BCL2 (100992951): apoptosis regulator Bcl-2 [K02161]
- NOTCH1 (100973648): neurogenic locus notch homolog protein 1 isoform X1 [K02599]
- PIK3R2 (100969981): phosphatidylinositol 3-kinase regulatory subunit beta [K02649]
- PIK3R3 (100986080): phosphatidylinositol 3-kinase regulatory subunit gamma isoform X2 [K02649]
- PIK3R1 (100994315): phosphatidylinositol 3-kinase regulatory subunit alpha isoform X1 [K02649]
- HRAS (100993386): GTPase HRas isoform X1 [K02833]
- SOS1 (100972953): son of sevenless homolog 1 isoform X1 [K03099]
- SOS2 (100980038): LOW QUALITY PROTEIN: son of sevenless homolog 2 [K03099]
- 100967334: G-protein coupled estrogen receptor 1 [K04246]
- GPER1 (117974319): LOW QUALITY PROTEIN: G-protein coupled estrogen receptor 1-like [K04246]
- PRKACA (100968237): cAMP-dependent protein kinase catalytic subunit alpha isoform X1 [K04345; EC 2.7.11.11]
- PRKACB (100970917): cAMP-dependent protein kinase catalytic subunit beta isoform X1 [K04345; EC 2.7.11.11]
- PRKACG (100982589): cAMP-dependent protein kinase catalytic subunit gamma [K04345; EC 2.7.11.11]
- EGFR (100974885): epidermal growth factor receptor isoform X1 [K04361; EC 2.7.10.1]
- GRB2 (100993451): growth factor receptor-bound protein 2 [K04364]
- BRAF (100971666): serine/threonine-protein kinase B-raf isoform X1 [K04365; EC 2.7.11.1]
- RAF1 (100972902): RAF proto-oncogene serine/threonine-protein kinase isoform X1 [K04366; EC 2.7.11.1]
- MAP2K1 (100988422): dual specificity mitogen-activated protein kinase kinase 1 [K04368; EC 2.7.12.2]
- MAP2K2 (100977025): dual specificity mitogen-activated protein kinase kinase 2 isoform X3 [K04369; EC 2.7.12.2]
- 100988437: dual specificity mitogen-activated protein kinase kinase 2-like [K04369; EC 2.7.12.2]
- MAPK3 (100979542): mitogen-activated protein kinase 3 isoform X1 [K04371; EC 2.7.11.24]
- MAPK1 (100995567): mitogen-activated protein kinase 1 [K04371; EC 2.7.11.24]
- FOS (100987957): protein c-Fos [K04379]
- MAPK8 (100982480): mitogen-activated protein kinase 8 isoform X1 [K04440; EC 2.7.11.24]
- MAPK10 (100984173): mitogen-activated protein kinase 10 isoform X5 [K04440; EC 2.7.11.24]
- MAPK9 (100990080): mitogen-activated protein kinase 9 isoform X1 [K04440; EC 2.7.11.24]
- MAPK11 (100980937): mitogen-activated protein kinase 11 isoform X1 [K04441; EC 2.7.11.24]
- MAPK12 (100981268): mitogen-activated protein kinase 12 isoform X1 [K04441; EC 2.7.11.24]
- MAPK13 (100982544): mitogen-activated protein kinase 13 isoform X4 [K04441; EC 2.7.11.24]
- MAPK14 (100983649): mitogen-activated protein kinase 14 isoform X4 [K04441; EC 2.7.11.24]
- JUN (100980908): transcription factor Jun [K04448]
- TP53 (100973941): cellular tumor antigen p53 isoform X2 [K04451]
- AKT3 (100969217): RAC-gamma serine/threonine-protein kinase isoform X3 [K04456; EC 2.7.11.1]
- AKT1 (100969444): RAC-alpha serine/threonine-protein kinase [K04456; EC 2.7.11.1]
- AKT2 (100991804): RAC-beta serine/threonine-protein kinase isoform X1 [K04456; EC 2.7.11.1]
- CCND1 (100995605): G1/S-specific cyclin-D1 isoform X2 [K04503]
- GNAS (100990650): guanine nucleotide-binding protein G(s) subunit alpha isoform X2 [K04632]
- 117974231: neuroendocrine secretory protein 55 [K04632]
- NCOR1 (100986655): nuclear receptor corepressor 1 isoform X1 [K04650]
- SP1 (100985203): transcription factor Sp1 isoform X2 [K04684]
- RPS6KB2 (100986739): ribosomal protein S6 kinase beta-2 isoform X2 [K04688; EC 2.7.11.1]
- RPS6KB1 (100995177): ribosomal protein S6 kinase beta-1 isoform X1 [K04688; EC 2.7.11.1]
- ERBB2 (100977227): receptor tyrosine-protein kinase erbB-2 isoform X1 [K05083; EC 2.7.10.1]
- IGF1R (100981083): insulin-like growth factor 1 receptor isoform X1 [K05087; EC 2.7.10.1]
- IGF1 (100982978): insulin-like growth factor I isoform X1 [K05459]
- ABCB11 (100983582): bile salt export pump [K05664]
- SRC (100986423): proto-oncogene tyrosine-protein kinase Src isoform X1 [K05704; EC 2.7.10.2]
- PTK2 (100989953): focal adhesion kinase 1 isoform X7 [K05725; EC 2.7.10.2]
- CARM1 (100973149): histone-arginine methyltransferase CARM1 isoform X1 [K05931; EC 2.1.1.319]
- 100975933: LOW QUALITY PROTEIN: histone-arginine methyltransferase CARM1-like [K05931; EC 2.1.1.319]
- DLL1 (100973086): delta-like protein 1 [K06051]
- DLL4 (100981817): delta-like protein 4 [K06051]
- DLL3 (100989211): delta-like protein 3 isoform X1 [K06051]
- JAG1 (100984049): protein jagged-1 isoform X1 [K06052]
- SHC1 (100993361): SHC-transforming protein 1 isoform X9 [K06279]
- RB1 (100973837): retinoblastoma-associated protein isoform X1 [K06618]
- E2F3 (100986032): transcription factor E2F3 isoform X1 [K06620]
- CDKN2A (100975637): cyclin-dependent kinase inhibitor 2A isoform X1 [K06621]
- CDKN2C (100992391): cyclin-dependent kinase 4 inhibitor C [K06622]
- CDKN1B (100985362): cyclin-dependent kinase inhibitor 1B [K06624]
- CDKN1A (100977916): cyclin-dependent kinase inhibitor 1 [K06625]
- MDM2 (100968756): E3 ubiquitin-protein ligase Mdm2 isoform X1 [K06643; EC 2.3.2.27]
- MTOR (100980204): serine/threonine-protein kinase mTOR [K07203; EC 2.7.11.1]
- KRAS (100990801): GTPase KRas isoform X1 [K07827]
- NRAS (100970465): GTPase NRas isoform X2 [K07828]
- ADCY1 (100984585): adenylate cyclase type 1 isoform X1 [K08041; EC 4.6.1.1]
- ADCY2 (100992014): adenylate cyclase type 2 isoform X1 [K08042; EC 4.6.1.1]
- ADCY3 (100995134): adenylate cyclase type 3 isoform X4 [K08043; EC 4.6.1.1]
- ADCY4 (100978200): adenylate cyclase type 4 isoform X2 [K08044; EC 4.6.1.1]
- ADCY5 (100989177): adenylate cyclase type 5 isoform X1 [K08045; EC 4.6.1.1]
- ADCY6 (100991116): adenylate cyclase type 6 isoform X1 [K08046; EC 4.6.1.1]
- ADCY7 (100984225): adenylate cyclase type 7 isoform X1 [K08047; EC 4.6.1.1]
- ADCY8 (100994715): adenylate cyclase type 8 isoform X1 [K08048; EC 4.6.1.1]
- ADCY9 (100972356): adenylate cyclase type 9 isoform X2 [K08049; EC 4.6.1.1]
- HBEGF (100977885): proheparin-binding EGF-like growth factor [K08523]
- ESR1 (100980011): estrogen receptor [K08550]
- ESR2 (100988122): estrogen receptor beta isoform X1 [K08551]
- ARAF (100990590): serine/threonine-protein kinase A-Raf isoform X1 [K08845; EC 2.7.11.1]
- E2F2 (100984393): transcription factor E2F2 [K09389]
- NCOA3 (100982357): nuclear receptor coactivator 3 isoform X3 [K11256; EC 2.3.1.48]
- MED1 (100981860): mediator of RNA polymerase II transcription subunit 1 isoform X1 [K15144]
- SHC2 (100974798): SHC-transforming protein 2 isoform X1 [K17447]
- SHC3 (100972624): SHC-transforming protein 3 isoform X2 [K17448]
- SHC4 (100991042): SHC-transforming protein 4 isoform X1 [K17449]
- E2F1 (100983073): transcription factor E2F1 isoform X1 [K17454]
- 100969627: cytochrome P450 2D6 [K17712; EC 1.14.14.1]
- 100988273: cytochrome P450 2D6 isoform X1 [K17712; EC 1.14.14.1]
- BIK (100991024): Bcl-2-interacting killer [K18452]
- NOTCH2 (100992229): neurogenic locus notch homolog protein 2 [K20994]
- NOTCH3 (100984306): neurogenic locus notch homolog protein 3 [K20995]
- NOTCH4 (100988436): neurogenic locus notch homolog protein 4 isoform X1 [K20996]
- JAG2 (100991209): protein jagged-2 isoform X1 [K21635]
